A KEGG organism pathway
Organism: Isoptericola variabilis (Prokaryotes > Bacteria > Actinomycetota > Isoptericola)
Projected from a reference pathway through KEGG orthologs, so not all of it need apply to this organism.

Reaction sequence 1:
Step 1: Pyruvate + Thiamin diphosphate => 2-(alpha-Hydroxyethyl)thiamine diphosphate. Pyruvate + Thiamin diphosphate <=> 2-(alpha-Hydroxyethyl)thiamine diphosphate + CO2 (R00014, EC 1.2.4.1). Catalysed by pyruvate dehydrogenase E1 component: Isova_1915.
Step 2: 2-(alpha-Hydroxyethyl)thiamine diphosphate + Enzyme N6-(lipoyl)lysine <=> [Dihydrolipoyllysine-residue acetyltransferase] S-acetyldihydrolipoyllysine + Thiamin diphosphate (R03270, EC 1.2.4.1). Catalysed by pyruvate dehydrogenase E1 component: Isova_1915.
Step 3: [Dihydrolipoyllysine-residue acetyltransferase] S-acetyldihydrolipoyllysine <=> Acetyl-CoA + Enzyme N6-(dihydrolipoyl)lysine. Acetyl-CoA + Enzyme N6-(dihydrolipoyl)lysine <=> CoA + [Dihydrolipoyllysine-residue acetyltransferase] S-acetyldihydrolipoyllysine (R02569, EC 2.3.1.12). Catalysed by pyruvate dehydrogenase E2 component (dihydrolipoyllysine-residue acetyltransferase): Isova_1852.
Alternative to steps 1-3: Pyruvate => Acetyl-CoA. Pyruvate + CoA + NAD+ <=> Acetyl-CoA + CO2 + NADH + H+ (R00209, EC 1.2.1.104). Catalysed by pyruvate dehydrogenase E1 component: Isova_1915; dihydrolipoyl dehydrogenase: Isova_2133; pyruvate dehydrogenase E2 component (dihydrolipoyllysine-residue acetyltransferase): Isova_1852.
Step 4: Enzyme N6-(dihydrolipoyl)lysine <=> Enzyme N6-(lipoyl)lysine. Enzyme N6-(dihydrolipoyl)lysine + NAD+ <=> Enzyme N6-(lipoyl)lysine + NADH + H+ (R07618, EC 1.8.1.4). Catalysed by dihydrolipoyl dehydrogenase: Isova_2133.

Reaction sequence 2:
Step 1: Acetyl-CoA <=> Acetyl phosphate. Acetyl-CoA + Orthophosphate <=> CoA + Acetyl phosphate (R00230, EC 2.3.1.8). Catalysed by phosphate acetyltransferase: Isova_0729.
Step 2: Acetyl phosphate <=> Acetate. ATP + Acetate <=> ADP + Acetyl phosphate (R00315, EC 2.7.2.1). Catalysed by acetate kinase: Isova_0728.

Reaction sequence 3:
Step 1: Phosphoenolpyruvate + CO2 => Oxaloacetate. Orthophosphate + Oxaloacetate <=> H2O + Phosphoenolpyruvate + CO2 (R00345, EC 4.1.1.31). Catalysed by phosphoenolpyruvate carboxylase: Isova_2904.
Step 2: Oxaloacetate <=> (S)-Malate. (S)-Malate + NAD+ <=> Oxaloacetate + NADH + H+ (R00342, EC 1.1.1.37). Catalysed by malate dehydrogenase: Isova_0054, Isova_0771.

Further reactions:
Phosphoenolpyruvate => Pyruvate. ATP + Pyruvate <=> ADP + Phosphoenolpyruvate (R00200, EC 2.7.1.40). Catalysed by pyruvate kinase: Isova_1466.
Acetyl phosphate => Acetate. Acetyl phosphate + H2O <=> Acetate + Orthophosphate (R00317, EC 3.6.1.7). Catalysed by acylphosphatase: Isova_1516.
Acetate <=> Acetyl adenylate. ATP + Acetate <=> Diphosphate + Acetyl adenylate (R00316, EC 6.2.1.1). Catalysed by acetyl-CoA synthetase: Isova_0381.
Acetyl adenylate <=> Acetyl-CoA. Acetyl adenylate + CoA <=> AMP + Acetyl-CoA (R00236, EC 6.2.1.1). Catalysed by acetyl-CoA synthetase: Isova_0381.
Acetyl-CoA => Acetoacetyl-CoA. 2 Acetyl-CoA <=> CoA + Acetoacetyl-CoA (R00238, EC 2.3.1.9). Catalysed by acetyl-CoA C-acetyltransferase: Isova_0334, Isova_0892.
Acetyl-CoA => (S)-Malate. (S)-Malate + CoA <=> Acetyl-CoA + H2O + Glyoxylate (R00472, EC 2.3.3.9). Catalysed by malate synthase: Isova_0886.
(S)-Malate <=> Pyruvate. (S)-Malate + NAD+ <=> Pyruvate + CO2 + NADH + H+ (R00214, EC 1.1.1.38). Catalysed by malate dehydrogenase (oxaloacetate-decarboxylating): Isova_1566.
Acetyl-CoA => Malonyl-CoA. ATP + Acetyl-CoA + HCO3- <=> ADP + Orthophosphate + Malonyl-CoA (R00742, EC 6.4.1.2). Catalysed by acetyl-CoA/propionyl-CoA/long-chain acyl-CoA carboxylase, biotin carboxylase, biotin carboxyl carrier protein: Isova_0982.
Acetyl-CoA => alpha-Isopropylmalate. alpha-Isopropylmalate + CoA <=> Acetyl-CoA + 3-Methyl-2-oxobutanoic acid + H2O (R01213, EC 2.3.3.13). Catalysed by 2-isopropylmalate synthase: Isova_1970, Isova_2165.
Phosphoenolpyruvate => Pyruvate. Nucleoside triphosphate + Pyruvate <=> NDP + Phosphoenolpyruvate (R02320, EC 2.7.1.40). Catalysed by pyruvate kinase: Isova_1466.
Oxaloacetate <=> Phosphoenolpyruvate. GTP + Oxaloacetate <=> GDP + Phosphoenolpyruvate + CO2 (R00431, EC 4.1.1.32). Catalysed by phosphoenolpyruvate carboxykinase (GTP): Isova_0528.
Oxaloacetate <=> Phosphoenolpyruvate. ITP + Oxaloacetate <=> IDP + Phosphoenolpyruvate + CO2 (R00726, EC 4.1.1.32). Catalysed by phosphoenolpyruvate carboxykinase (GTP): Isova_0528.
(S)-Malate <=> Fumarate. (S)-Malate <=> Fumarate + H2O (R01082, EC 4.2.1.2). Catalysed by fumarate hydratase, class II: Isova_0903.
(S)-Malate <=> Oxaloacetate. (S)-Malate + FAD <=> Oxaloacetate + FADH2 (R01257, EC 1.1.5.4). Catalysed by malate dehydrogenase (quinone): Isova_2021.
(S)-Lactate <=> Pyruvate. (S)-Lactate + NAD+ <=> Pyruvate + NADH + H+ (R00703, EC 1.1.1.27). Catalysed by L-lactate dehydrogenase: Isova_1262.
Acetaldehyde <=> Acetate. Acetaldehyde + NADP+ + H2O <=> Acetate + NADPH + H+ (R00711, EC 1.2.1.-). Catalysed by aldehyde dehydrogenase: Isova_0858.
Ethanol <=> Acetaldehyde. Ethanol + NAD+ <=> Acetaldehyde + NADH + H+ (R00754, EC 1.1.1.1). Catalysed by alcohol dehydrogenase, propanol-preferring: Isova_1110.
(R)-S-Lactoylglutathione => (R)-Lactate. (R)-S-Lactoylglutathione + H2O <=> Glutathione + (R)-Lactate (R01736, EC 3.1.2.6). Catalysed by hydroxyacylglutathione hydrolase: Isova_1641.

Compounds on the reference map, across all species:
Pyruvate; Acetyl-CoA; Acetate; Oxaloacetate; Succinate; Formate; Thiamin diphosphate; Phosphoenolpyruvate; Malonyl-CoA; Acetaldehyde; Fumarate; (S)-Malate; (S)-Lactate; Acetyl phosphate; (R)-Lactate; Acetoacetyl-CoA; (S)-Lactaldehyde; Ethanol; Methylglyoxal; (R)-Lactaldehyde; (R)-2-Hydroxybutane-1,2,4-tricarboxylate; (R)-2-Ethylmalate; alpha-Isopropylmalate; Acetylenedicarboxylate; (R)-S-Lactoylglutathione; 2-Hydroxyethylenedicarboxylate; 2-(alpha-Hydroxyethyl)thiamine diphosphate; Acetyl adenylate; 2-Propylmalate; Enzyme N6-(lipoyl)lysine; Enzyme N6-(dihydrolipoyl)lysine; [Dihydrolipoyllysine-residue acetyltransferase] S-acetyldihydrolipoyllysine

The pathway described above: Pyruvate metabolism - Isoptericola variabilis
KEGG pathway iva00620
Class: Metabolism > Carbohydrate metabolism

Modules complete in this genome:
Phosphate acetyltransferase-acetate kinase pathway, acetyl-CoA => acetate (M00579)
CAM (Crassulacean acid metabolism), dark (M00168)
Pyruvate oxidation, pyruvate => acetyl-CoA (M00307)

Related pathways:
Glycolysis / Gluconeogenesis; Citrate cycle (TCA cycle); Fatty acid biosynthesis; Alanine, aspartate and glutamate metabolism; Glycine, serine and threonine metabolism; Valine, leucine and isoleucine biosynthesis; Lysine biosynthesis; Glyoxylate and dicarboxylate metabolism; Propanoate metabolism; Butanoate metabolism; Nicotinate and nicotinamide metabolism
